Lysine biosynthesis in Christensenella minuta DSM 22607

Genome GCF_003628755.1 (Clostridia); 7 of 12 orthologous groups present.

- MetL1, Aspartate kinase (COG0527; EC 2.7.2.4): B1H56_RS11515 (WP_121419004.1, 440 aa), B1H56_RS14935 (WP_278287593.1, 130 aa)
  L-aspartate + ATP = 4-phospho-L-aspartate + ADP
- Asd, Aspartate-semialdehyde dehydrogenase (COG0136; EC 1.2.1.11): B1H56_RS04605 (WP_066518436.1, 337 aa)
  L-aspartate 4-semialdehyde + phosphate + NADP(+) = 4-phospho-L-aspartate + NADPH + H(+)
- DapA, 4-hydroxy-tetrahydrodipicolinate synthase (COG0329; EC 4.3.3.7): B1H56_RS04610 (WP_066518435.1, 293 aa)
  L-aspartate 4-semialdehyde + pyruvate = (2S,4S)-4-hydroxy-2,3,4,5-tetrahydrodipicolinate + H2O + H(+)
- AbgB, N-acetyldiaminopimelate deacetylase (COG1473; EC 3.5.1.47): B1H56_RS04600 (WP_066739934.1, 382 aa)
  N-acetyl-(2S,6S)-2,6-diaminopimelate + H2O = (2S,6S)-2,6-diaminopimelate + acetate
- DapF, Diaminopimelate epimerase (COG0253; EC 5.1.1.7): B1H56_RS11330 (WP_066519829.1, 266 aa)
  (2S,6S)-2,6-diaminopimelate = meso-2,6-diaminopimelate
- LysA, Diaminopimelate decarboxylase (COG0019; EC 4.1.1.20): B1H56_RS12640 (WP_066521124.1, 418 aa)
  meso-2,6-diaminopimelate + H(+) = L-lysine + CO2
- ARO8, 2-aminoadipate aminotransferase (COG1167; EC 2.6.1.39): B1H56_RS00335 (WP_066740034.1, 396 aa), B1H56_RS05500 (WP_066518052.1, 464 aa)
  L-2-aminoadipate + 2-oxoglutarate = 2-oxoadipate + L-glutamate
Not found in this genome: DapB (COG0289), DapD (COG2171), LysX (COG0189), Lys2b (COG3320), Saccharopine reductase (COG1748)
